# RNA processing > RNA 3'-end processing > mRNA polyadenylation > Cleavage and Polyadenylation Specificity Factor (CPSF) complex > component Pfs2/FY

Organism: Prasinoderma coloniale
Source: MapMan bin assignment (PLAZA 5.0)

Genes assigned to this bin (1):
- PRCOL_00004312

Identifier: 16.3.1.2.7
Parent bin: RNA processing > RNA 3'-end processing > mRNA polyadenylation > Cleavage and Polyadenylation Specificity Factor (CPSF) complex
